Organism: Rattus norvegicus (translated from human by orthology)
Evidence: text mining, prediction, high-throughput screens or automatic expansion of pathway diagrams; not curated as such by hand

Text-mined or predicted regulation:
1. Phosphorylation at Ser510 by A6J4J4 [KEA; PMID 17570479]; Prkdc [KEA; PMID 17570479]

Target: Cacnb2
Identifier: Q8VGC3
Protein name: Voltage-dependent L-type calcium channel subunit beta-2